Transferases: transferring molybdenum- or tungsten-containing groups (EC 2.10) in the metabolic network rhea_DROME of Drosophila melanogaster (Fruit fly)

- molybdopterin molybdotransferase: Mo-molybdopterin + AMP + H(+) <=> adenylyl-molybdopterin + molybdate [generic compartment 1]. Genes: cin. EC 2.10.1.1
